Glutathione metabolism in unclassified Ruminococcus (metagenomic species pangenome msp_0451)
Subsystem of Gut microbiome atlas model msp_0451, a genome-scale metabolic model of unclassified Ruminococcus (metagenomic species pangenome msp_0451). It holds 4 reactions.
The model file names no subsystems; reactions are grouped by the subsystem or pathway that their identifiers have in BiGG, VMH, KEGG or MetaCyc, so a group may be only a fragment of its pathway.

- NADP + Isocitrate => NADPH + CO2 + 2-Oxoglutarate in the cytosol. Isocitrate:NADP+ oxidoreductase (decarboxylating) (EC 1.1.1.42), no gene assigned.
- H2O + GSH <=> L-Glutamate + Cys-Gly in the cytosol. glutathione hydralase (periplasmic) (EC 2.3.2.2, 3.4.11.4), no gene assigned.
- H2O + Cys-Gly <=> Glycine + L-Cysteine in the cytosol. membrane alanyl aminopeptidase (EC 3.4.11.2, 3.4.11.1, 3.4.11.23, 3.4.13.3), no gene assigned.
- S-Adenosylmethioninamine + Cadaverine => H+ + 5-Methylthioadenosine + Aminopropylcadaverine in the cytosol. S-adenosylmethioninamine:cadaverine 3-aminopropyltransferase (EC 2.5.1.16), no gene assigned.